Organism: Pseudoruegeria aquimaris. Proteins placed by automatic annotation (unreviewed entries).

Sub-pathway: S-methyl-5-thio-alpha-D-ribose 1-phosphate from S-methyl-5'-thioadenosine (phosphorylase route)
Step 1 of 1: S-methyl-5'-thioadenosine phosphorylase (EC 2.4.2.28). Genes: mtnP (PSA7680_03037, A0A1Y5TAR8)
  S-methyl-5'-thioadenosine + phosphate = 5-(methylsulfanyl)-alpha-D-ribose 1-phosphate + adenine [RHEA:11852]

Pathway: L-methionine biosynthesis via salvage pathway (amino-acid biosynthesis) in Pseudoruegeria aquimaris.
